A KEGG organism pathway
Organism: Cytobacillus dafuensis (Prokaryotes > Bacteria > Bacilli > Cytobacillus)
Projected from a reference pathway through KEGG orthologs, so not all of it need apply to this organism.
Only part of this genome's gene assignments is listed here.

Reactions
1D-myo-Inositol 3-phosphate => myo-Inositol. 1D-myo-Inositol 3-phosphate + H2O <=> myo-Inositol + Orthophosphate (R01187, EC 3.1.3.25). Catalysed by myo-inositol-1(or 4)-monophosphatase: FSZ17_09075.
Inositol 1-phosphate => myo-Inositol. Inositol 1-phosphate + H2O <=> myo-Inositol + Orthophosphate (R01185, EC 3.1.3.25). Catalysed by myo-inositol-1(or 4)-monophosphatase: FSZ17_09075.
Glycerone phosphate => D-Glyceraldehyde 3-phosphate. D-Glyceraldehyde 3-phosphate <=> Glycerone phosphate (R01015, EC 5.3.1.1). Catalysed by triosephosphate isomerase (TIM): FSZ17_20865.
myo-Inositol 4-phosphate => myo-Inositol. myo-Inositol 4-phosphate + H2O <=> myo-Inositol + Orthophosphate (R01186, EC 3.1.3.25). Catalysed by myo-inositol-1(or 4)-monophosphatase: FSZ17_09075.

The pathway described above: Inositol phosphate metabolism - Cytobacillus dafuensis
KEGG pathway bda00562
Class: Metabolism > Carbohydrate metabolism
